Organism: Lacticaseibacillus camelliae DSM 22697 = JCM 13995. Proteins placed by automatic annotation (unreviewed entries).

Sub-pathway: L-threonine from L-aspartate
Step 1 of 5: aspartate kinase (EC 2.7.2.4). Genes: FC75_GL002259 (A0A0R2EYN7)
  L-aspartate + ATP = 4-phospho-L-aspartate + ADP [RHEA:23776]
Step 2 of 5: aspartate-semialdehyde dehydrogenase (EC 1.2.1.11). Genes: asd (FC75_GL002265, A0A0R2F7E6)
  L-aspartate 4-semialdehyde + phosphate + NADP(+) = 4-phospho-L-aspartate + NADPH + H(+) [RHEA:24284]

Pathway: L-threonine biosynthesis (amino-acid biosynthesis) in Lacticaseibacillus camelliae DSM 22697 = JCM 13995.
